Chorismate biosynthesis in Spartinivicinus marinus

Class: Metabolic intermediate biosynthesis. Proteins placed by automatic annotation (unreviewed entries).

Sub-pathway: chorismate from D-erythrose 4-phosphate and phosphoenolpyruvate
Step 1 of 7: 3-deoxy-7-phosphoheptulonate synthase (EC 2.5.1.54). Genes: H0A36_22545 (A0A853IFP3)
  D-erythrose 4-phosphate + phosphoenolpyruvate + H2O = 7-phospho-2-dehydro-3-deoxy-D-arabino-heptonate + phosphate [RHEA:14717]
Step 2 of 7: 3-dehydroquinate synthase (EC 4.2.3.4). Genes: aroB (H0A36_12530, A0A853I2K9)
  7-phospho-2-dehydro-3-deoxy-D-arabino-heptonate = 3-dehydroquinate + phosphate [RHEA:21968]
Step 3 of 7: 3-dehydroquinate dehydratase (EC 4.2.1.10). Genes: aroQ (H0A36_11705, A0A853IBT0)
  3-dehydroquinate = 3-dehydroshikimate + H2O [RHEA:21096]
Step 4 of 7: shikimate dehydrogenase (NADP(+)) (EC 1.1.1.25). Genes: aroE (H0A36_11980, A0A853I293)
  shikimate + NADP(+) = 3-dehydroshikimate + NADPH + H(+) [RHEA:17737]
Step 5 of 7: shikimate kinase (EC 2.7.1.71). Genes: aroK (H0A36_12535, A0A853HYL9)
  shikimate + ATP = 3-phosphoshikimate + ADP + H(+) [RHEA:13121]
Step 6 of 7: 3-phosphoshikimate 1-carboxyvinyltransferase (EC 2.5.1.19). Genes: aroA (H0A36_16435, A0A853ICF7)
  3-phosphoshikimate + phosphoenolpyruvate = 5-O-(1-carboxyvinyl)-3-phosphoshikimate + phosphate [RHEA:21256]
Step 7 of 7: chorismate synthase (EC 4.2.3.5). Genes: aroC (H0A36_10730, A0A853IB72)
  5-O-(1-carboxyvinyl)-3-phosphoshikimate = chorismate + phosphate [RHEA:21020]
